A KEGG organism pathway
Organism: Roseivivax marinus (Prokaryotes > Bacteria > Alphaproteobacteria > Roseivivax)
Projected from a reference pathway through KEGG orthologs, so not all of it need apply to this organism.

## Reactions
Palmitoyl-CoA => Hexadecanoic acid. Palmitoyl-CoA + H2O <=> CoA + Hexadecanoic acid (R01274, EC 3.1.2.2, 3.1.2.-). Catalysed by acyl-CoA thioesterase I: LVO79_01425; acyl-CoA thioesterase: LVO79_12255.

Name of this pathway: Biosynthesis of unsaturated fatty acids - Roseivivax marinus
KEGG pathway rmh01040
Class: Metabolism > Lipid metabolism
